Organism: Marchantia polymorpha
Source: MapMan bin assignment (PLAZA 5.0)

Genes assigned to this bin (1):
- Mapoly0006s0262

MapMan bin: Protein biosynthesis > organelle machinery > plastidial ribosome > large ribosomal subunit proteome > component psRPL24
Identifier: 17.7.2.1.22
Parent bin: Protein biosynthesis > organelle machinery > plastidial ribosome > large ribosomal subunit proteome
